Organism: Ustilago hordei. Proteins placed by automatic annotation (unreviewed entries).

Sub-pathway: CDP-diacylglycerol from sn-glycerol 3-phosphate
Step 3 of 3: phosphatidate cytidylyltransferase (EC 2.7.7.41). Genes: UHOR_03731 (I2FXT3)
  a 1,2-diacyl-sn-glycero-3-phosphate + CTP + H(+) = a CDP-1,2-diacyl-sn-glycerol + diphosphate [RHEA:16229]

Not placed at a step:
Other members. Genes: UHOR_08045 (I2FU24)

Pathway: CDP-diacylglycerol biosynthesis (phospholipid metabolism) in Ustilago hordei.
